Organism: Marchantia polymorpha

Inferred computationally, by protein orthology, from the curated rice pathway; names of forms and residue numbers follow that pathway's proteins.

Steps (the source gives no order):

Step 1: IAA efflux into nucleus
PIN/IAA [cytosol] -> IAA [nucleoplasm]
Where:
  PIN/IAA = complex of Mp3g21660, IAA
  IAA = indole-3-acetic acid

Step 2: ROP activation
ROP-GDP (LOC_Os02g02840-GDP) -> ROP-GTP (LOC_Os02g02840-GTP)
Takes place in: cytosol
Activated by: Mp2g06170
Where:
  ROP-GDP (LOC_Os02g02840-GDP) = complex of Mp7g17540, GDP
  ROP-GTP (LOC_Os02g02840-GTP) = complex of Mp7g17540, GTP

Step 3: Ubiquitination and degradation of AUX/IAA
Inputs: TIR1-IAA-AUX/IAA complex
Takes place in: nucleoplasm
Where:
  TIR1-IAA-AUX/IAA complex = complex of Ghost homologue of AUX/IAA protein, Mp6g02750, IAA

Step 4: Clathrin-mediated endocytosis of PIN protein
Mp3g21660 [plasma membrane] -> Mp3g21660 [endosome]

Participating genes (4): Mp2g06170, Mp3g21660, Mp6g02750, Mp7g17540

Pathway: Auxin signalling
Plant Reactome R-MPO-5608118; GO: auxin-activated signaling pathway (GO:0009734)

Parent pathway: Hormone signaling, transport, and metabolism; Regulation of seed size